Lysine biosynthesis in Rickettsia philipii (strain 364D)
Subsystem of Path2Models BMID000000140990, a genome-scale metabolic model of Rickettsia philipii (strain 364D). It holds 11 reactions and 10 genes.
The model assigns no subsystems; reactions are grouped by the KEGG pathway of their KEGG reaction, so a group may be only a fragment of its pathway. Arrows are two-way because the pipeline did not curate directions.

1. ATP:L-aspartate 4-phosphotransferase (MNXR861_i), EC 2.7.2.4
   ATP + L-aspartate(1-) ⇌ 4-phosphonato-L-aspartic acid(2-) + ADP  (intracellular)
   Genes: RSA_06435

2. L-Aspartate-4-semialdehyde:NADP+ oxidoreductase (phosphorylating) (MNXR832_i), EC 1.2.1.11
   H(+) + 4-phosphonato-L-aspartic acid(2-) + NADPH ⇌ L-aspartate 4-semialdehyde + NADP(+) + phosphate  (intracellular)
   Genes: RSA_02365

3. L-aspartate-4-semialdehyde hydro-lyase [adding pyruvate and cyclizing; (2S,4S)-4-hydroxy-2,3,4,5-tetrahydrodipicolinate-forming] (MNXR61396_i), EC 4.3.3.-, 4.3.3.7
   pyruvate + L-aspartate 4-semialdehyde ⇌ H(+) + H2O + (4S)-4-hydroxy-2,3,4,5-tetrahydro-(2S)-dipicolinate  (intracellular)
   Genes: RSA_03295

4. 2,3,4,5-Tetrahydrodipicolinate:NADP+ oxidoreductase (MNXR1556_i), EC 1.3.1.26
   H(+) + NADPH + (S)-2,3-dihydrodipicolinate ⇌ (S)-2,3,4,5-tetrahydrodipicolinate(2-) + NADP(+)  (intracellular)
   Genes: RSA_01025

5. 2,3,4,5-Tetrahydrodipicolinate:NAD+ oxidoreductase (MNXR15595_i), EC 1.3.1.26
   H(+) + NADH(2-) + (S)-2,3-dihydrodipicolinate ⇌ (S)-2,3,4,5-tetrahydrodipicolinate(2-) + NAD(+)  (intracellular)
   Genes: RSA_01025

6. Succinyl-CoA:2,3,4,5-tetrahydropyridine-2,6-dicarboxylate N-succinyltransferase (MNXR5036_i), EC 2.3.1.117
   H2O + (S)-2,3,4,5-tetrahydrodipicolinate(2-) + succinyl-CoA(5-) ⇌ CoA + L-2-succinylamino-6-oxoheptanedioate(3-)  (intracellular)
   Genes: RSA_01340

7. UDP-N-acetylmuramoyl-L-alanyl-D-glutamyl-meso-2,6-diaminoheptanedioate:D-alanyl-D-alanine ligase(ADP-forming) (MNXR5251_i), EC 6.3.2.10, 6.3.2.15
   H(+) + UDP-N-acetylmuramoyl-L-alanyl-D-glutamyl-6-carboxy-L-lysyl-D-alanyl-D-alanine + ADP + phosphate ⇌ UDP-N-acetylmuramoyl-L-alanyl-D-gamma-glutamyl-meso-2,6-diaminoheptanedioate(4-) + ATP + D-alanyl-D-alanine  (intracellular)
   Genes: RSA_05045

8. UDP-N-acetylmuramoyl-L-alanyl-D-glutamate:(L)-meso-2,6-diaminoheptanedioate gamma-ligase (ADP-forming) (MNXR5186_i), EC 6.3.2.13
   H(+) + UDP-N-acetylmuramoyl-L-alanyl-D-gamma-glutamyl-meso-2,6-diaminoheptanedioate(4-) + ADP + phosphate ⇌ ATP + meso-2,6-diaminopimelic acid dizwitterion + UDP-N-acetylmuramoyl-L-alanyl-D-glutamate(4-)  (intracellular)
   Genes: RSA_05050

9. LL-2,6-Diaminoheptanedioate 2-epimerase (MNXR1432_i), EC 5.1.1.7
   (2S,6S)-2,6-diaminopimelic acid dizwitterion ⇌ meso-2,6-diaminopimelic acid dizwitterion  (intracellular)
   Genes: RSA_03210

10. N-Succinyl-LL-2,6-diaminoheptanedioate amidohydrolase (MNXR4792_i), EC 3.5.1.18
   succinate(2-) + (2S,6S)-2,6-diaminopimelic acid dizwitterion ⇌ N-(3-carboxylatopropionyl)-LL-2,6-diaminopimelate(2-) + H2O  (intracellular)
   Genes: RSA_07435

11. 2-Hydroxybutane-1,2,4-tricarboxylate hydro-lyase (MNXR3441_i), EC 4.2.1.114, 4.2.1.36, 4.2.1.79
   H2O + but-1-ene-1,2,4-tricarboxylate ⇌ (2R)-homocitrate  (intracellular)
   Genes: RSA_06780

Genes: RSA_06435, RSA_02365, RSA_05045, RSA_03295, RSA_01025, RSA_01340, RSA_07435, RSA_03210, RSA_05050, RSA_06780